# Pinene, camphor and geraniol degradation - Roseivivax sp. THAF197b
KEGG pathway rot00907
Organism: Roseivivax sp. THAF197b (Prokaryotes > Bacteria > Alphaproteobacteria > Roseivivax)
Projected from a reference pathway through KEGG orthologs, so not all of it need apply to this organism.
Class: Metabolism > Metabolism of terpenoids and polyketides

Reactions:
3-Hydroxy-3-(4-methylpent-3-en-1-yl)glutaryl-CoA => 7-Methyl-3-oxo-6-octenoyl-CoA. 3-Hydroxy-3-(4-methylpent-3-en-1-yl)glutaryl-CoA <=> 7-Methyl-3-oxo-6-octenoyl-CoA + Acetate (R08090, EC 4.1.3.4). Catalysed by hydroxymethylglutaryl-CoA lyase: yngG (FIV09_04915).
7-Methyl-3-oxo-6-octenoyl-CoA => 5-Methylhex-4-enoyl-CoA. 7-Methyl-3-oxo-6-octenoyl-CoA + CoA <=> 5-Methylhex-4-enoyl-CoA + Acetyl-CoA (R08091, EC 2.3.1.16). Catalysed by acetyl-CoA acyltransferase: fadA1 (FIV09_02790).
(2E)-5-Methylhexa-2,4-dienoyl-CoA => 3-Hydroxy-5-methylhex-4-enoyl-CoA. (2E)-5-Methylhexa-2,4-dienoyl-CoA + H2O <=> 3-Hydroxy-5-methylhex-4-enoyl-CoA (R08093, EC 4.2.1.17). Catalysed by 3-hydroxyacyl-CoA dehydrogenase / enoyl-CoA hydratase / 3-hydroxybutyryl-CoA epimerase: fadJ2 (FIV09_13625).
3-Hydroxy-5-methylhex-4-enoyl-CoA => 5-Methyl-3-oxo-4-hexenoyl-CoA. 3-Hydroxy-5-methylhex-4-enoyl-CoA + NAD+ <=> 5-Methyl-3-oxo-4-hexenoyl-CoA + NADH + H+ (R08094, EC 1.1.1.35). Catalysed by 3-hydroxyacyl-CoA dehydrogenase / enoyl-CoA hydratase / 3-hydroxybutyryl-CoA epimerase: fadJ2.
5-Methyl-3-oxo-4-hexenoyl-CoA => 3-Methylcrotonyl-CoA. 5-Methyl-3-oxo-4-hexenoyl-CoA + CoA <=> 3-Methylcrotonyl-CoA + Acetyl-CoA (R08095, EC 2.3.1.16). Catalysed by acetyl-CoA acyltransferase: fadA1.
cis-2-Methyl-5-isopropylhexa-2,5-dienoyl-CoA => 3-Hydroxy-2,6-dimethyl-5-methylene-heptanoyl-CoA. cis-2-Methyl-5-isopropylhexa-2,5-dienoyl-CoA + H2O <=> 3-Hydroxy-2,6-dimethyl-5-methylene-heptanoyl-CoA (R06411, EC 4.2.1.17). Catalysed by 3-hydroxyacyl-CoA dehydrogenase / enoyl-CoA hydratase / 3-hydroxybutyryl-CoA epimerase: fadJ2.
trans-2-Methyl-5-isopropylhexa-2,5-dienoyl-CoA => 3-Hydroxy-2,6-dimethyl-5-methylene-heptanoyl-CoA. trans-2-Methyl-5-isopropylhexa-2,5-dienoyl-CoA + H2O <=> 3-Hydroxy-2,6-dimethyl-5-methylene-heptanoyl-CoA (R06412, EC 4.2.1.17). Catalysed by 3-hydroxyacyl-CoA dehydrogenase / enoyl-CoA hydratase / 3-hydroxybutyryl-CoA epimerase: fadJ2.

Compounds on the reference map, across all species:
Acetyl-CoA; 2-Methylpropanoyl-CoA; (+)-Camphor; (-)-Camphor; 3-(4-Methylpent-3-en-1-yl)pent-2-enedioyl-CoA; Geranial; Geraniol; Geranoyl-CoA; alpha-Pinene-oxide; 5-Oxo-1,2-campholide; (+)-Bornane-2,5-dione; 3-Methylcrotonyl-CoA; (+)-exo-5-Hydroxycamphor; (Z)-2-Methyl-5-isopropylhexa-2,5-dienal; 3-Hydroxy-3-(4-methylpent-3-en-1-yl)glutaryl-CoA; [(1R)-2,2,3-Trimethyl-5-oxocyclopent-3-enyl]acetyl-CoA; cis-Citral; (R)-(+)-Citronellal; beta-Citronellol; Nerol; alpha-Pinene; Pinocarvone; (S)-(-)-Citronellal; (-)-Citronellol; Myrtenol; Myrtenal; Myrtenic acid; Pinocarveol; trans-2-Methyl-5-isopropylhexa-2,5-dienal; trans-2-Methyl-5-isopropylhexa-2,5-dienoic acid; cis-2-Methyl-5-isopropylhexa-2,5-dienoic acid; trans-2-Methyl-5-isopropylhexa-2,5-dienoyl-CoA; cis-2-Methyl-5-isopropylhexa-2,5-dienoyl-CoA; 3-Hydroxy-2,6-dimethyl-5-methylene-heptanoyl-CoA; 2,6-Dimethyl-5-methylene-3-oxo-heptanoyl-CoA; 3-Isopropylbut-3-enoyl-CoA; 3-Isopropyl-3-butenoic acid; Geranic acid; Citronellate; Citronellyl-CoA; trans-Geranyl-CoA; 7-Methyl-3-oxo-6-octenoyl-CoA; (2E)-5-Methylhexa-2,4-dienoyl-CoA; 3-Hydroxy-5-methylhex-4-enoyl-CoA; 5-Methylhex-4-enoyl-CoA; 5-Methyl-3-oxo-4-hexenoyl-CoA; [(1R)-2,2,3-Trimethyl-5-oxocyclopent-3-enyl]acetate; Bornane-2,6-dione; [(2R)-3,3,4-Trimethyl-6-oxo-3,6-dihydro-1H-pyran-2-yl]acetyl-CoA; (+)-6-exo-Hydroxycamphor; (+)-6-endo-Hydroxycamphor; [(1S)-4-Hydroxy-2,2,3-trimethylcyclopent-3-enyl]acetate; (-)-Bornane-2,5-dione; (-)-5-Oxo-1,2-campholide; (-)-3-exo-Hydroxycamphor

Related pathways:
Valine, leucine and isoleucine degradation
